# glysoja_016670 targets (part 1 of 2)

Organism: Glycine soja
Source: PlantRegMap
Method: promoter scan with the factor's binding motif, no further support

Genes with the motif in their promoter (3047):
glysoja_016681, glysoja_037637, glysoja_026789, glysoja_013178, glysoja_013088, glysoja_037488, glysoja_032744, glysoja_009960, glysoja_013251, glysoja_016656, glysoja_040242, glysoja_032666, glysoja_035118, glysoja_046253, glysoja_024039, glysoja_007001, glysoja_032750, glysoja_011899, glysoja_008214, glysoja_049847, glysoja_008839, glysoja_007688, glysoja_034399, glysoja_034243, glysoja_039255,
glysoja_016673, glysoja_025463, glysoja_041793, glysoja_041272, glysoja_020029, glysoja_033889, glysoja_029261, glysoja_040291, glysoja_031037, glysoja_029991, glysoja_049770, glysoja_016702, glysoja_032324, glysoja_037071, glysoja_006653, glysoja_028919, glysoja_027158, glysoja_027772, glysoja_015746, glysoja_018465, glysoja_037041, glysoja_039217, glysoja_034602, glysoja_027051, glysoja_014782,
glysoja_007125, glysoja_012832, glysoja_023773, glysoja_026668, glysoja_010313, glysoja_004570, glysoja_026959, glysoja_048437, glysoja_041823, glysoja_020762, glysoja_037745, glysoja_010555, glysoja_003865, glysoja_008766, glysoja_044231, glysoja_010729, glysoja_043511, glysoja_041035, glysoja_015589, glysoja_033065, glysoja_015454, glysoja_020627, glysoja_032412, glysoja_034621, glysoja_000393,
glysoja_023592, glysoja_007078, glysoja_043830, glysoja_037231, glysoja_013277, glysoja_029633, glysoja_039868, glysoja_035237, glysoja_003991, glysoja_031288, glysoja_048680, glysoja_041048, glysoja_030446, glysoja_016921, glysoja_002888, glysoja_004806, glysoja_048769, glysoja_019442, glysoja_021614, glysoja_001293, glysoja_046426, glysoja_026791, glysoja_024254, glysoja_002195, glysoja_030603,
glysoja_015973, glysoja_016771, glysoja_032783, glysoja_036194, glysoja_034491, glysoja_001761, glysoja_015803, glysoja_015927, glysoja_007668, glysoja_045001, glysoja_047398, glysoja_046344, glysoja_039932, glysoja_016309, glysoja_017796, glysoja_022743, glysoja_033331, glysoja_042158, glysoja_030965, glysoja_035435, glysoja_021020, glysoja_038638, glysoja_006365, glysoja_048938, glysoja_032478,
glysoja_024535, glysoja_049692, glysoja_047285, glysoja_006016, glysoja_045763, glysoja_015510, glysoja_001950, glysoja_003440, glysoja_038115, glysoja_032531, glysoja_024806, glysoja_039804, glysoja_037459, glysoja_032912, glysoja_027740, glysoja_030327, glysoja_022124, glysoja_035102, glysoja_041023, glysoja_020656, glysoja_022526, glysoja_019770, glysoja_000603, glysoja_024754, glysoja_033477,
glysoja_018504, glysoja_049786, glysoja_046382, glysoja_036001, glysoja_035500, glysoja_049862, glysoja_044476, glysoja_035168, glysoja_007609, glysoja_037719, glysoja_021805, glysoja_020239, glysoja_012141, glysoja_031323, glysoja_028852, glysoja_012206, glysoja_023965, glysoja_047272, glysoja_037563, glysoja_042847, glysoja_046831, glysoja_027093, glysoja_029310, glysoja_027248, glysoja_000868,
glysoja_027273, glysoja_022961, glysoja_019588, glysoja_034033, glysoja_043983, glysoja_044250, glysoja_018629, glysoja_002175, glysoja_002089, glysoja_019773, glysoja_021956, glysoja_002125, glysoja_016762, glysoja_037212, glysoja_001047, glysoja_044165, glysoja_037368, glysoja_041690, glysoja_014624, glysoja_011283, glysoja_008938, glysoja_006474, glysoja_016283, glysoja_024536, glysoja_009586,
glysoja_038191, glysoja_035459, glysoja_042883, glysoja_035041, glysoja_003652, glysoja_016315, glysoja_034556, glysoja_006696, glysoja_022592, glysoja_031736, glysoja_034725, glysoja_030936, glysoja_040669, glysoja_026406, glysoja_010417, glysoja_035846, glysoja_029874, glysoja_043921, glysoja_031139, glysoja_005841, glysoja_036034, glysoja_007371, glysoja_027123, glysoja_001270, glysoja_020975,
glysoja_002406, glysoja_022398, glysoja_023515, glysoja_035885, glysoja_004022, glysoja_020422, glysoja_027681, glysoja_036477, glysoja_044125, glysoja_004442, glysoja_013004, glysoja_043007, glysoja_011382, glysoja_027950, glysoja_036419, glysoja_014706, glysoja_020565, glysoja_038164, glysoja_002789, glysoja_040904, glysoja_011149, glysoja_031665, glysoja_046018, glysoja_041775, glysoja_031186,
glysoja_016789, glysoja_027541, glysoja_021781, glysoja_012732, glysoja_044790, glysoja_007675, glysoja_015595, glysoja_003661, glysoja_018865, glysoja_035790, glysoja_041433, glysoja_024589, glysoja_022214, glysoja_040877, glysoja_045395, glysoja_042610, glysoja_008353, glysoja_045496, glysoja_019149, glysoja_028670, glysoja_029220, glysoja_022619, glysoja_014801, glysoja_017717, glysoja_046726,
glysoja_018227, glysoja_020977, glysoja_034721, glysoja_039362, glysoja_036052, glysoja_031972, glysoja_012755, glysoja_050297, glysoja_024407, glysoja_042497, glysoja_038421, glysoja_029739, glysoja_026176, glysoja_015837, glysoja_034644, glysoja_011112, glysoja_016824, glysoja_049598, glysoja_025842, glysoja_027582, glysoja_010807, glysoja_026401, glysoja_015126, glysoja_020932, glysoja_021632,
glysoja_005521, glysoja_006106, glysoja_003780, glysoja_043749, glysoja_039430, glysoja_038698, glysoja_026509, glysoja_007418, glysoja_011642, glysoja_002091, glysoja_004285, glysoja_021879, glysoja_048487, glysoja_025485, glysoja_037936, glysoja_020201, glysoja_019257, glysoja_022402, glysoja_030272, glysoja_046125, glysoja_036182, glysoja_039719, glysoja_009830, glysoja_034850, glysoja_010220,
glysoja_038347, glysoja_015043, glysoja_020968, glysoja_031258, glysoja_025528, glysoja_023931, glysoja_010021, glysoja_009273, glysoja_022225, glysoja_046011, glysoja_047565, glysoja_030149, glysoja_044163, glysoja_026750, glysoja_043019, glysoja_041590, glysoja_040862, glysoja_029370, glysoja_036742, glysoja_025218, glysoja_001036, glysoja_027970, glysoja_050327, glysoja_016079, glysoja_042266,
glysoja_006830, glysoja_000013, glysoja_018444, glysoja_039984, glysoja_028792, glysoja_043444, glysoja_038456, glysoja_023359, glysoja_007260, glysoja_023707, glysoja_023693, glysoja_017336, glysoja_007133, glysoja_038916, glysoja_028715, glysoja_039658, glysoja_026502, glysoja_033611, glysoja_018315, glysoja_004343, glysoja_045030, glysoja_003468, glysoja_008614, glysoja_033387, glysoja_005722,
glysoja_039384, glysoja_045088, glysoja_036415, glysoja_036403, glysoja_022788, glysoja_046198, glysoja_006799, glysoja_001348, glysoja_001414, glysoja_002230, glysoja_034735, glysoja_005477, glysoja_033306, glysoja_039861, glysoja_041163, glysoja_035539, glysoja_019501, glysoja_049136, glysoja_010932, glysoja_041495, glysoja_038005, glysoja_011316, glysoja_048686, glysoja_045297, glysoja_050124,
glysoja_037269, glysoja_024842, glysoja_015339, glysoja_020348, glysoja_007659, glysoja_014903, glysoja_023679, glysoja_014764, glysoja_012945, glysoja_005600, glysoja_002022, glysoja_031606, glysoja_001187, glysoja_018680, glysoja_025623, glysoja_023553, glysoja_049999, glysoja_023729, glysoja_042170, glysoja_029765, glysoja_027415, glysoja_045086, glysoja_042224, glysoja_043678, glysoja_003967,
glysoja_001716, glysoja_005309, glysoja_047995, glysoja_031431, glysoja_014044, glysoja_021752, glysoja_014282, glysoja_011219, glysoja_047453, glysoja_001114, glysoja_009138, glysoja_005166, glysoja_035226, glysoja_042220, glysoja_044275, glysoja_006200, glysoja_040850, glysoja_018222, glysoja_021876, glysoja_013238, glysoja_022092, glysoja_020832, glysoja_037985, glysoja_019469, glysoja_011064,
glysoja_031652, glysoja_024146, glysoja_012307, glysoja_031149, glysoja_004377, glysoja_021188, glysoja_048468, glysoja_047356, glysoja_038206, glysoja_043348, glysoja_025237, glysoja_028454, glysoja_046095, glysoja_009165, glysoja_038985, glysoja_040066, glysoja_034055, glysoja_034141, glysoja_048484, glysoja_008549, glysoja_021154, glysoja_032302, glysoja_029055, glysoja_041558, glysoja_026314,
glysoja_010075, glysoja_031628, glysoja_003481, glysoja_026029, glysoja_026229, glysoja_043930, glysoja_042427, glysoja_043769, glysoja_011929, glysoja_024492, glysoja_019875, glysoja_014423, glysoja_025548, glysoja_003696, glysoja_019824, glysoja_029836, glysoja_049310, glysoja_041639, glysoja_050336, glysoja_043764, glysoja_024002, glysoja_000285, glysoja_036067, glysoja_034892, glysoja_043659,
glysoja_025186, glysoja_041413, glysoja_023274, glysoja_033004, glysoja_037148, glysoja_044671, glysoja_048194, glysoja_044804, glysoja_019920, glysoja_026086, glysoja_011541, glysoja_044590, glysoja_011205, glysoja_009611, glysoja_011949, glysoja_030731, glysoja_000418, glysoja_028516, glysoja_032763, glysoja_040368, glysoja_001044, glysoja_020923, glysoja_049562, glysoja_037449, glysoja_041185,
glysoja_030787, glysoja_024991, glysoja_040973, glysoja_050393, glysoja_040541, glysoja_013711, glysoja_008626, glysoja_028650, glysoja_006238, glysoja_002996, glysoja_009269, glysoja_033997, glysoja_010178, glysoja_031049, glysoja_043120, glysoja_018016, glysoja_041455, glysoja_032193, glysoja_044707, glysoja_027029, glysoja_025405, glysoja_018052, glysoja_048651, glysoja_043926, glysoja_015553,
glysoja_014252, glysoja_020086, glysoja_008224, glysoja_041998, glysoja_014183, glysoja_003720, glysoja_022260, glysoja_047977, glysoja_048248, glysoja_020892, glysoja_013662, glysoja_044306, glysoja_013874, glysoja_032296, glysoja_004603, glysoja_007861, glysoja_036952, glysoja_041729, glysoja_021832, glysoja_043917, glysoja_028961, glysoja_005774, glysoja_015793, glysoja_020701, glysoja_011294,
glysoja_019308, glysoja_045475, glysoja_001629, glysoja_029288, glysoja_046562, glysoja_000338, glysoja_021234, glysoja_009311, glysoja_041766, glysoja_016469, glysoja_017322, glysoja_008547, glysoja_033292, glysoja_028581, glysoja_038486, glysoja_045010, glysoja_046897, glysoja_023140, glysoja_024559, glysoja_026206, glysoja_042937, glysoja_033515, glysoja_030762, glysoja_046749, glysoja_003791,
glysoja_003680, glysoja_034318, glysoja_040697, glysoja_002137, glysoja_045943, glysoja_042388, glysoja_006723, glysoja_010105, glysoja_044892, glysoja_030338, glysoja_030597, glysoja_026561, glysoja_030133, glysoja_036833, glysoja_022081, glysoja_014361, glysoja_011800, glysoja_038092, glysoja_035414, glysoja_007146, glysoja_009850, glysoja_040989, glysoja_019851, glysoja_049240, glysoja_026594,
glysoja_005845, glysoja_041453, glysoja_025804, glysoja_003312, glysoja_005761, glysoja_003916, glysoja_022567, glysoja_018001, glysoja_042031, glysoja_027126, glysoja_031256, glysoja_000577, glysoja_029467, glysoja_040514, glysoja_044268, glysoja_008400, glysoja_015969, glysoja_021012, glysoja_031680, glysoja_047090, glysoja_013803, glysoja_000259, glysoja_002328, glysoja_033813, glysoja_029387,
glysoja_017038, glysoja_048473, glysoja_029279, glysoja_046148, glysoja_043392, glysoja_011165, glysoja_007343, glysoja_022587, glysoja_012029, glysoja_022617, glysoja_028475, glysoja_024602, glysoja_026239, glysoja_008175, glysoja_044062, glysoja_022248, glysoja_012860, glysoja_015402, glysoja_009174, glysoja_019575, glysoja_046233, glysoja_013680, glysoja_008772, glysoja_000388, glysoja_032607,
glysoja_050368, glysoja_027319, glysoja_029502, glysoja_008349, glysoja_039183, glysoja_032953, glysoja_036022, glysoja_022918, glysoja_003240, glysoja_035850, glysoja_009821, glysoja_017767, glysoja_003124, glysoja_021219, glysoja_010326, glysoja_048358, glysoja_034844, glysoja_048676, glysoja_039601, glysoja_041557, glysoja_011319, glysoja_022113, glysoja_011761, glysoja_047001, glysoja_007971,
glysoja_017390, glysoja_024644, glysoja_038574, glysoja_039725, glysoja_012139, glysoja_028099, glysoja_045322, glysoja_010613, glysoja_040855, glysoja_045470, glysoja_038285, glysoja_003900, glysoja_027231, glysoja_007421, glysoja_033491, glysoja_011304, glysoja_002768, glysoja_041689, glysoja_013860, glysoja_021922, glysoja_001699, glysoja_022557, glysoja_001409, glysoja_021523, glysoja_010079,
glysoja_012836, glysoja_049931, glysoja_007823, glysoja_046007, glysoja_037360, glysoja_028076, glysoja_042210, glysoja_041397, glysoja_015668, glysoja_038182, glysoja_035768, glysoja_004463, glysoja_004814, glysoja_046884, glysoja_006692, glysoja_009549, glysoja_021785, glysoja_005705, glysoja_017792, glysoja_024779, glysoja_048316, glysoja_027173, glysoja_028953, glysoja_019248, glysoja_000500,
glysoja_015693, glysoja_037933, glysoja_044758, glysoja_047116, glysoja_008802, glysoja_003273, glysoja_020287, glysoja_043414, glysoja_021961, glysoja_000021, glysoja_034162, glysoja_000313, glysoja_036376, glysoja_013179, glysoja_011000, glysoja_023324, glysoja_001772, glysoja_014800, glysoja_034350, glysoja_024952, glysoja_018539, glysoja_041277, glysoja_035321, glysoja_004324, glysoja_035439,
glysoja_018042, glysoja_004184, glysoja_024273, glysoja_029294, glysoja_002268, glysoja_017096, glysoja_039247, glysoja_031131, glysoja_028592, glysoja_026465, glysoja_008680, glysoja_048042, glysoja_035636, glysoja_026073, glysoja_037650, glysoja_034357, glysoja_026479, glysoja_025776, glysoja_000814, glysoja_030608, glysoja_001048, glysoja_005805, glysoja_035720, glysoja_046804, glysoja_003672,
glysoja_046664, glysoja_046505, glysoja_026539, glysoja_010840, glysoja_028493, glysoja_045263, glysoja_018028, glysoja_043794, glysoja_032696, glysoja_026926, glysoja_038329, glysoja_042831, glysoja_022493, glysoja_033177, glysoja_000005, glysoja_031541, glysoja_010215, glysoja_032952, glysoja_003622, glysoja_017477, glysoja_035937, glysoja_047963, glysoja_030877, glysoja_050179, glysoja_025417,
glysoja_027065, glysoja_039815, glysoja_013772, glysoja_009792, glysoja_025902, glysoja_000079, glysoja_033284, glysoja_031761, glysoja_017316, glysoja_023428, glysoja_028045, glysoja_047770, glysoja_043102, glysoja_018413, glysoja_001313, glysoja_026358, glysoja_021160, glysoja_043475, glysoja_023215, glysoja_030698, glysoja_003336, glysoja_039472, glysoja_022708, glysoja_037299, glysoja_031156,
glysoja_043003, glysoja_038859, glysoja_046495, glysoja_016680, glysoja_004679, glysoja_005468, glysoja_023967, glysoja_016980, glysoja_007895, glysoja_007460, glysoja_042574, glysoja_034676, glysoja_003180, glysoja_020515, glysoja_027919, glysoja_027437, glysoja_009166, glysoja_039593, glysoja_050286, glysoja_005522, glysoja_006054, glysoja_035250, glysoja_002959, glysoja_014679, glysoja_014733,
glysoja_003242, glysoja_017242, glysoja_020416, glysoja_005474, glysoja_000385, glysoja_046163, glysoja_009693, glysoja_020114, glysoja_014916, glysoja_040467, glysoja_002603, glysoja_029520, glysoja_025136, glysoja_024367, glysoja_027250, glysoja_011999, glysoja_003357, glysoja_017308, glysoja_048188, glysoja_029940, glysoja_006834, glysoja_027974, glysoja_011113, glysoja_014062, glysoja_029730,
glysoja_024373, glysoja_022568, glysoja_016035, glysoja_033266, glysoja_030931, glysoja_033356, glysoja_046822, glysoja_008578, glysoja_010850, glysoja_029079, glysoja_046826, glysoja_030832, glysoja_039012, glysoja_036176, glysoja_048908, glysoja_018995, glysoja_027906, glysoja_005446, glysoja_016769, glysoja_044686, glysoja_008329, glysoja_005230, glysoja_002657, glysoja_006493, glysoja_013957,
glysoja_036353, glysoja_028803, glysoja_024690, glysoja_027931, glysoja_000234, glysoja_034781, glysoja_017463, glysoja_039062, glysoja_046823, glysoja_017495, glysoja_017160, glysoja_022420, glysoja_001483, glysoja_008580, glysoja_035981, glysoja_040362, glysoja_046212, glysoja_000369, glysoja_026362, glysoja_011024, glysoja_000283, glysoja_011460, glysoja_013380, glysoja_003514, glysoja_024450,
glysoja_029080, glysoja_038593, glysoja_035511, glysoja_015819, glysoja_019463, glysoja_019042, glysoja_049659, glysoja_011239, glysoja_032431, glysoja_005493, glysoja_044288, glysoja_040400, glysoja_032718, glysoja_041989, glysoja_001228, glysoja_017380, glysoja_025552, glysoja_032913, glysoja_018712, glysoja_003002, glysoja_032224, glysoja_002304, glysoja_009223, glysoja_002300, glysoja_022737,
glysoja_010208, glysoja_035194, glysoja_049753, glysoja_012819, glysoja_041118, glysoja_018041, glysoja_046931, glysoja_024159, glysoja_014008, glysoja_033072, glysoja_039342, glysoja_028997, glysoja_039081, glysoja_014761, glysoja_049718, glysoja_007308, glysoja_048361, glysoja_019535, glysoja_012017, glysoja_015045, glysoja_004199, glysoja_028415, glysoja_001063, glysoja_023126, glysoja_036399,
glysoja_031862, glysoja_030692, glysoja_029638, glysoja_004051, glysoja_041429, glysoja_019544, glysoja_036457, glysoja_005933, glysoja_006496, glysoja_042901, glysoja_024462, glysoja_048893, glysoja_036134, glysoja_046190, glysoja_009762, glysoja_014146, glysoja_020009, glysoja_047726, glysoja_048164, glysoja_012857, glysoja_022341, glysoja_009973, glysoja_014152, glysoja_031079, glysoja_020649,
glysoja_013722, glysoja_039078, glysoja_014837, glysoja_048097, glysoja_028327, glysoja_014844, glysoja_046927, glysoja_017486, glysoja_048949, glysoja_045518, glysoja_025194, glysoja_000315, glysoja_018412, glysoja_043976, glysoja_026725, glysoja_008346, glysoja_039698, glysoja_006949, glysoja_043520, glysoja_042314, glysoja_044911, glysoja_000208, glysoja_035592, glysoja_017262, glysoja_005842,
glysoja_029786, glysoja_012412, glysoja_008079, glysoja_013056, glysoja_009840, glysoja_002652, glysoja_046934, glysoja_025590, glysoja_016541, glysoja_028299, glysoja_042418, glysoja_033081, glysoja_040043, glysoja_016146, glysoja_020479, glysoja_037172, glysoja_005269, glysoja_024694, glysoja_045994, glysoja_020056, glysoja_014310, glysoja_013928, glysoja_017888, glysoja_043819, glysoja_031520,
glysoja_005541, glysoja_016501, glysoja_037993, glysoja_009889, glysoja_043867, glysoja_014439, glysoja_039976, glysoja_018020, glysoja_003198, glysoja_043617, glysoja_035362, glysoja_046740, glysoja_030530, glysoja_010452, glysoja_003591, glysoja_007399, glysoja_046581, glysoja_033444, glysoja_041091, glysoja_011312, glysoja_015121, glysoja_005118, glysoja_034916, glysoja_000497, glysoja_010987,
glysoja_043341, glysoja_012822, glysoja_000228, glysoja_028797, glysoja_008220, glysoja_046501, glysoja_011370, glysoja_013282, glysoja_017713, glysoja_008552, glysoja_031372, glysoja_039152, glysoja_034636, glysoja_031888, glysoja_032934, glysoja_027306, glysoja_024514, glysoja_042712, glysoja_029899, glysoja_039990, glysoja_029347, glysoja_002001, glysoja_014039, glysoja_000179, glysoja_006611,
glysoja_013391, glysoja_045587, glysoja_000056, glysoja_048391, glysoja_048439, glysoja_003259, glysoja_029295, glysoja_022685, glysoja_011627, glysoja_012034, glysoja_002896, glysoja_048176, glysoja_015734, glysoja_048783, glysoja_031532, glysoja_030795, glysoja_027829, glysoja_047391, glysoja_008064, glysoja_042357, glysoja_024175, glysoja_013474, glysoja_004528, glysoja_004129, glysoja_016629,
glysoja_006415, glysoja_021488, glysoja_030250, glysoja_019582, glysoja_044891, glysoja_010114, glysoja_033735, glysoja_040835, glysoja_013451, glysoja_015825, glysoja_035932, glysoja_043312, glysoja_015421, glysoja_049378, glysoja_010953, glysoja_037116, glysoja_043989, glysoja_003368, glysoja_029727, glysoja_019643, glysoja_041844, glysoja_048402, glysoja_011643, glysoja_048960, glysoja_016956,
glysoja_041065, glysoja_022174, glysoja_039448, glysoja_029737, glysoja_043765, glysoja_029132, glysoja_033317, glysoja_004966, glysoja_014447, glysoja_029335, glysoja_035770, glysoja_004200, glysoja_025975, glysoja_016397, glysoja_040240, glysoja_006563, glysoja_023222, glysoja_018048, glysoja_023122, glysoja_000145, glysoja_032457, glysoja_033975, glysoja_023738, glysoja_030222, glysoja_029897,
glysoja_036186, glysoja_028379, glysoja_007923, glysoja_041734, glysoja_044646, glysoja_005725, glysoja_006678, glysoja_018965, glysoja_006393, glysoja_014839, glysoja_013740, glysoja_015855, glysoja_040052, glysoja_050073, glysoja_048403, glysoja_039844, glysoja_016718, glysoja_010735, glysoja_009735, glysoja_049330, glysoja_019609, glysoja_000836, glysoja_001014, glysoja_030623, glysoja_042242,
glysoja_003963, glysoja_026889, glysoja_005291, glysoja_004940, glysoja_036713, glysoja_046988, glysoja_034136, glysoja_026932, glysoja_013096, glysoja_025134, glysoja_047537, glysoja_028798, glysoja_047020, glysoja_047755, glysoja_008930, glysoja_037721, glysoja_025560, glysoja_006515, glysoja_013822, glysoja_019790, glysoja_050204, glysoja_003331, glysoja_004093, glysoja_049579, glysoja_035512,
glysoja_017289, glysoja_000894, glysoja_020768, glysoja_030340, glysoja_009787, glysoja_000521, glysoja_035366, glysoja_007564, glysoja_017881, glysoja_039711, glysoja_038217, glysoja_044584, glysoja_038848, glysoja_022742, glysoja_034514, glysoja_030310, glysoja_033056, glysoja_039584, glysoja_019867, glysoja_010754, glysoja_027953, glysoja_044076, glysoja_005944, glysoja_048889, glysoja_037019,
glysoja_010439, glysoja_039497, glysoja_037249, glysoja_041503, glysoja_003826, glysoja_042783, glysoja_019569, glysoja_001589, glysoja_022011, glysoja_028216, glysoja_016773, glysoja_023980, glysoja_005414, glysoja_040056, glysoja_011830, glysoja_021483, glysoja_024066, glysoja_038819, glysoja_003901, glysoja_019451, glysoja_009360, glysoja_017693, glysoja_031041, glysoja_039239, glysoja_007093,
glysoja_035897, glysoja_022076, glysoja_029103, glysoja_020493, glysoja_050014, glysoja_014366, glysoja_036758, glysoja_030013, glysoja_003775, glysoja_001419, glysoja_011471, glysoja_008761, glysoja_009598, glysoja_012309, glysoja_045942, glysoja_009152, glysoja_025854, glysoja_043300, glysoja_033172, glysoja_018289, glysoja_019572, glysoja_040486, glysoja_003668, glysoja_008012, glysoja_050196,
glysoja_026549, glysoja_037673, glysoja_033593, glysoja_025157, glysoja_042964, glysoja_034332, glysoja_005005, glysoja_028664, glysoja_045251, glysoja_012864, glysoja_023030, glysoja_006985, glysoja_010526, glysoja_027468, glysoja_008149, glysoja_029981, glysoja_027212, glysoja_014731, glysoja_006192, glysoja_014666, glysoja_029725, glysoja_031036, glysoja_008005, glysoja_043103, glysoja_040996,
glysoja_011743, glysoja_034466, glysoja_012304, glysoja_038878, glysoja_023453, glysoja_012169, glysoja_005201, glysoja_027872, glysoja_049743, glysoja_030072, glysoja_004057, glysoja_040599, glysoja_015219, glysoja_007179, glysoja_032369, glysoja_009475, glysoja_043533, glysoja_033268, glysoja_007774, glysoja_048605, glysoja_012044, glysoja_016870, glysoja_002832, glysoja_010833, glysoja_034638,
glysoja_032665, glysoja_026687, glysoja_033790, glysoja_039973, glysoja_015737, glysoja_021736, glysoja_047707, glysoja_015543, glysoja_007727, glysoja_023255, glysoja_017811, glysoja_000187, glysoja_008888, glysoja_044167, glysoja_019382, glysoja_027616, glysoja_006085, glysoja_011683, glysoja_012721, glysoja_021599, glysoja_036373, glysoja_044251, glysoja_040077, glysoja_041743, glysoja_024877,
glysoja_008588, glysoja_040433, glysoja_009885, glysoja_046682, glysoja_032562, glysoja_008805, glysoja_009503, glysoja_005995, glysoja_025236, glysoja_047350, glysoja_040837, glysoja_021046, glysoja_029179, glysoja_040048, glysoja_015453, glysoja_027486, glysoja_020523, glysoja_043834, glysoja_049831, glysoja_046300, glysoja_034895, glysoja_031435, glysoja_015505, glysoja_018345, glysoja_010428,
glysoja_046913, glysoja_026372, glysoja_020930, glysoja_020211, glysoja_012071, glysoja_034578, glysoja_016829, glysoja_009630, glysoja_021373, glysoja_039807, glysoja_009335, glysoja_018349, glysoja_011063, glysoja_000910, glysoja_035054, glysoja_015711, glysoja_034813, glysoja_028161, glysoja_048994, glysoja_038699, glysoja_047092, glysoja_031709, glysoja_009775, glysoja_046803, glysoja_021031,
glysoja_049233, glysoja_002413, glysoja_023037, glysoja_050261, glysoja_024419, glysoja_040551, glysoja_033102, glysoja_038509, glysoja_028208, glysoja_046727, glysoja_043761, glysoja_044683, glysoja_033342, glysoja_004894, glysoja_002027, glysoja_050047, glysoja_004752, glysoja_046257, glysoja_028404, glysoja_041278, glysoja_002259, glysoja_004571, glysoja_045246, glysoja_033343, glysoja_049891,
glysoja_039811, glysoja_016241, glysoja_045959, glysoja_047244, glysoja_013406, glysoja_008459, glysoja_001817, glysoja_036937, glysoja_010248, glysoja_040191, glysoja_044766, glysoja_046208, glysoja_048034, glysoja_044245, glysoja_034579, glysoja_006494, glysoja_038902, glysoja_033259, glysoja_021795, glysoja_030270, glysoja_003556, glysoja_047370, glysoja_024233, glysoja_040882, glysoja_023717,
glysoja_028097, glysoja_018541, glysoja_026205, glysoja_022310, glysoja_024073, glysoja_035015, glysoja_037568, glysoja_002799, glysoja_030576, glysoja_033231, glysoja_032793, glysoja_048683, glysoja_043159, glysoja_022883, glysoja_013379, glysoja_021047, glysoja_041511, glysoja_026123, glysoja_000192, glysoja_027282, glysoja_016646, glysoja_019237, glysoja_047277, glysoja_044563, glysoja_042973
